Cell wall organisation > Casparian strip formation > lignin polymerization scaffold protein (CASP)
Carica papaya, MapMan bin assignment (PLAZA 5.0)

Identifier: 21.10.3
Parent bin: Cell wall organisation > Casparian strip formation

Genes assigned to this bin (4):
- Cpa.g.sc350.5
- Cpa.g.sc195.19
- Cpa.g.sc104.91
- Cpa.g.sc14.99
